# Lipid metabolism > glycerolipid biosynthesis > phosphatidate > endoplasmic reticulum phosphatidate biosynthesis > NAD-dependent glycerol-3-phosphate dehydrogenase

Organism: Oryza sativa ssp. japonica
Source: MapMan bin assignment (PLAZA 5.0)

Genes assigned to this bin (3):
- LOC4326512 (probable glycerol-3-phosphate dehydrogenase [NAD(+)] 1, cytosolic)
- LOC4327964 (probable glycerol-3-phosphate dehydrogenase [NAD(+)] 2, cytosolic)
- LOC4339200 (probable glycerol-3-phosphate dehydrogenase [NAD(+)] 3, cytosolic)

Identifier: 5.2.1.2.1
Parent bin: Lipid metabolism > glycerolipid biosynthesis > phosphatidate > endoplasmic reticulum phosphatidate biosynthesis
